Organism: Madurella mycetomatis. Proteins placed by automatic annotation (unreviewed entries).

Member: molybdopterin synthase (EC 2.8.1.12). Genes: cnxH (MMYC01_208869, A0A175VUY3)
  2 [molybdopterin-synthase sulfur-carrier protein]-C-terminal-Gly-aminoethanethioate + cyclic pyranopterin phosphate + H2O = molybdopterin + 2 [molybdopterin-synthase sulfur-carrier protein]-C-terminal Gly-Gly + 2 H(+) [RHEA:26333]
Member: molybdopterin molybdotransferase (EC 2.10.1.1); molybdopterin adenylyltransferase (EC 2.7.7.75). Genes: MMYC01_200150 (A0A150AS58), MMYC01_205967 (A0A175W2F8)
  adenylyl-molybdopterin + molybdate = Mo-molybdopterin + AMP + H(+) [RHEA:35047]
  molybdopterin + ATP + H(+) = adenylyl-molybdopterin + diphosphate [RHEA:31331]
Member: cyclic pyranopterin monophosphate synthase (EC 4.6.1.17). Genes: MMYC01_208283 (A0A175VSA3)
  (8S)-3',8-cyclo-7,8-dihydroguanosine 5'-triphosphate = cyclic pyranopterin phosphate + diphosphate [RHEA:49580]
Member: cyclic pyranopterin monophosphate synthase (EC 4.6.1.17); GTP 3',8-cyclase (EC 4.1.99.22). Genes: MMYC01_203068 (A0A175W6Z4)
  (8S)-3',8-cyclo-7,8-dihydroguanosine 5'-triphosphate = cyclic pyranopterin phosphate + diphosphate [RHEA:49580]
  GTP + AH2 + S-adenosyl-L-methionine = (8S)-3',8-cyclo-7,8-dihydroguanosine 5'-triphosphate + 5'-deoxyadenosine + L-methionine + A + H(+) [RHEA:49576]

Pathway: molybdopterin biosynthesis (cofactor biosynthesis) in Madurella mycetomatis.
